Organism: Ostreococcus lucimarinus
Source: MapMan bin assignment (Mercator4 X4, Ensembl Plants 39)

Subgroup 2 (1):
OSTLU_5458

Subgroup 3 (1):
OSTLU_31337

Subgroup 4 (1):
- OSTLU_42770 (hypothetical protein)

Subgroup 5 (1):
OSTLU_969

MapMan bin: Protein biosynthesis > translation initiation > pre-initiation complex (PIC) > eIF2B eIF2-GDP recycling complex
Identifier: 17.3.1.5
Parent bin: Protein biosynthesis > translation initiation > pre-initiation complex (PIC)
Child terms with annotated genes: Protein biosynthesis > translation initiation > pre-initiation complex (PIC) > eIF2B eIF2-GDP recycling complex > eIF2B-beta (1); Protein biosynthesis > translation initiation > pre-initiation complex (PIC) > eIF2B eIF2-GDP recycling complex > eIF2B-gamma (1); Protein biosynthesis > translation initiation > pre-initiation complex (PIC) > eIF2B eIF2-GDP recycling complex > eIF2B-delta (1); Protein biosynthesis > translation initiation > pre-initiation complex (PIC) > eIF2B eIF2-GDP recycling complex > eIF2B-epsilon (1)
